Fatty acid beta-oxidation in Citrus sinensis

Class: Lipid metabolism. Proteins placed by automatic annotation (unreviewed entries).

Member: enoyl-CoA hydratase (EC 4.2.1.17); 3-hydroxybutyryl-CoA epimerase (EC 5.1.2.3); Delta(3)-Delta(2)-enoyl-CoA isomerase (EC 5.3.3.8). Genes: CISIN_1g004726mg (A0A067DGZ1)
  a (3S)-3-hydroxyacyl-CoA = a (2E)-enoyl-CoA + H2O [RHEA:16105]
  a 4-saturated-(3S)-3-hydroxyacyl-CoA = a (3E)-enoyl-CoA + H2O [RHEA:20724]
  (3S)-3-hydroxybutanoyl-CoA = (3R)-3-hydroxybutanoyl-CoA [RHEA:21760]
  a (3E)-enoyl-CoA = a 4-saturated (2E)-enoyl-CoA [RHEA:45228]
  a (3Z)-enoyl-CoA = a 4-saturated (2E)-enoyl-CoA [RHEA:45900]
